RNA processing > RNA modification > mRNA methylation > N6-methyladenosine methylation reading > methylation reader (ECT)
Ananas comosus, MapMan bin assignment (PLAZA 5.0)

Identifier: 16.5.8.2.1
Parent bin: RNA processing > RNA modification > mRNA methylation > N6-methyladenosine methylation reading

Genes assigned to this bin (9):
LOC109710437 Aco005183 Aco003339 LOC109727994 LOC109724604 Aco004279 Aco007480 Aco009712 Aco001739
